L-histidine biosynthesis in Neptunomonas concharum

Class: Amino-acid biosynthesis. Proteins placed by automatic annotation (unreviewed entries).

Sub-pathway: L-histidine from 5-phospho-alpha-D-ribose 1-diphosphate
Step 1 of 9: ATP phosphoribosyltransferase (EC 2.4.2.17). Genes: hisG (F0U83_12350, A0A5P1RHD2)
  1-(5-phospho-beta-D-ribosyl)-ATP + diphosphate = 5-phospho-alpha-D-ribose 1-diphosphate + ATP [RHEA:18473]
Step 2 of 9: phosphoribosyl-ATP diphosphatase (EC 3.6.1.31). Genes: hisE (F0U83_16525, A0A5P1RG80)
  1-(5-phospho-beta-D-ribosyl)-ATP + H2O = 1-(5-phospho-beta-D-ribosyl)-5'-AMP + diphosphate + H(+) [RHEA:22828]
Step 3 of 9: phosphoribosyl-AMP cyclohydrolase (EC 3.5.4.19); phosphoribosyl-ATP diphosphatase (EC 3.6.1.31). Genes: hisI (F0U83_06710, A0A5P1R9Y4), hisI (F0U83_16530, A0A5P1RFR0)
  1-(5-phospho-beta-D-ribosyl)-5'-AMP + H2O = 1-(5-phospho-beta-D-ribosyl)-5-[(5-phospho-beta-D-ribosylamino)methylideneamino]imidazole-4-carboxamide [RHEA:20049]
  1-(5-phospho-beta-D-ribosyl)-ATP + H2O = 1-(5-phospho-beta-D-ribosyl)-5'-AMP + diphosphate + H(+) [RHEA:22828]
Step 5 of 9: imidazole glycerol-phosphate synthase (EC 4.3.2.10). Genes: hisF (F0U83_00860, A0A5P1R7V3)
  5-[(5-phospho-1-deoxy-D-ribulos-1-ylimino)methylamino]-1-(5-phospho-beta-D-ribosyl)imidazole-4-carboxamide + L-glutamine = D-erythro-1-(imidazol-4-yl)glycerol 3-phosphate + 5-amino-1-(5-phospho-beta-D-ribosyl)imidazole-4-carboxamide + L-glutamate + H(+) [RHEA:24793]
Step 5 of 9: imidazole glycerol-phosphate synthase (EC 4.3.2.10); glutaminase (EC 3.5.1.2). Genes: hisH (F0U83_00855, A0A5P1R7W5)
  5-[(5-phospho-1-deoxy-D-ribulos-1-ylimino)methylamino]-1-(5-phospho-beta-D-ribosyl)imidazole-4-carboxamide + L-glutamine = D-erythro-1-(imidazol-4-yl)glycerol 3-phosphate + 5-amino-1-(5-phospho-beta-D-ribosyl)imidazole-4-carboxamide + L-glutamate + H(+) [RHEA:24793]
  L-glutamine + H2O = L-glutamate + NH4(+) [RHEA:15889]
Step 6 of 9: imidazoleglycerol-phosphate dehydratase (EC 4.2.1.19). Genes: hisB (F0U83_00850, A0A5P1R6P1)
  D-erythro-1-(imidazol-4-yl)glycerol 3-phosphate = 3-(imidazol-4-yl)-2-oxopropyl phosphate + H2O [RHEA:11040]
Step 7 of 9: histidinol-phosphate transaminase (EC 2.6.1.9). Genes: hisC (F0U83_07060, A0A5P1RB39)
  L-histidinol phosphate + 2-oxoglutarate = 3-(imidazol-4-yl)-2-oxopropyl phosphate + L-glutamate [RHEA:23744]
Step 9 of 9: histidinol dehydrogenase (EC 1.1.1.23). Genes: hisD (F0U83_12345, A0A5P1RDT9)
  L-histidinol + 2 NAD(+) + H2O = L-histidine + 2 NADH + 3 H(+) [RHEA:20641]

Not placed at a step:
Other members. Genes: hisZ (F0U83_13600, A0A5P1RDF5)
